RNA polymerase in Acidiphilium multivorum AIU301

Genome GCF_000202835.1 (Alphaproteobacteria); 7 of 16 orthologous groups present.

- RpoA, DNA-directed RNA polymerase, alpha subunit/40 kD subunit (COG0202): ACMV_RS10780 (WP_013640458.1, 339 aa)
- RpoB, DNA-directed RNA polymerase, beta subunit/140 kD subunit (COG0085): ACMV_RS10930 (WP_012039722.1, 1400 aa)
- RpoC, DNA-directed RNA polymerase, beta' subunit/160 kD subunit (COG0086): ACMV_RS10925 (WP_012039721.1, 1388 aa)
- RpoD, DNA-directed RNA polymerase, sigma subunit (sigma70/sigma32) (COG0568): ACMV_RS05185 (WP_007423767.1, 638 aa), ACMV_RS15135 (WP_007424134.1, 296 aa)
- RpoE, DNA-directed RNA polymerase specialized sigma subunit, sigma24 family (COG1595): ACMV_RS03945 (WP_013639627.1, 203 aa), ACMV_RS06830 (WP_231295389.1, 182 aa), ACMV_RS12775 (WP_231295271.1, 203 aa)
- RpoN, DNA-directed RNA polymerase specialized sigma subunit, sigma54 homolog (COG1508): ACMV_RS11260 (WP_013640491.1, 490 aa)
- RpoZ, DNA-directed RNA polymerase, subunit K/omega (COG1758): ACMV_RS02975 (WP_007421785.1, 136 aa)
Not found in this genome: RpoE (COG3343), RpoEps (COG5503), RpoF (COG1460), FliA (COG1191), RPB5 (COG2012), RPB7 (COG1095), RPB9 (COG1594), RPB11 (COG1761), RPC10 (COG1996)
